Mnt
Organism: Mus musculus (translated from human by orthology)
Evidence: text mining, prediction, high-throughput screens or automatic expansion of pathway diagrams; not curated as such by hand
Identifier: O08789
Protein name: Max-binding protein MNT

Text-mined or predicted regulation:
1. Apex1 (DNA repair nuclease/redox regulator APEX1) induces transcription of Mnt [ExTRI; PMID 1588959]
2. Mnt (Max-binding protein MNT) induces transcription of Mnt [ExTRI, ReMap, DoRothEA confidence D; PMID 1588959]
3. Transcription factors without a cited paper, each regulates transcription of Mnt: Arid2, Atf1, Bach1, Bcl6, Bhlhe40, Cebpd, Creb1, Creb3l1, Crem, Deaf1, E2f1, E2f6, E2f7, Elf1, Etv1, Etv4, Fli1, Foxp2, Hbp1, Hmgn3, Irf2, Kdm5b, Klf1, Klf13, Klf4, Klf5, Klf6, Klf9, Max, Mbd3, Mxi1, Neurod1, Nfe2, Nfe2l2, Nfkb1, Nfya, Nfyb, Nr2f6, Nrf1, Pax5, Rfx5, Rxra, Six5, Smad4, Smad5, Sox9, Sp2, Sp4, Srebf1, Srebf2, Tbp, Tead2, Tgif2, Thap1, Usf1, Usf2, Vdr, Yy1, Zeb1, Zfx, Zhx1, Zhx2, Zkscan1, Znf207, Znf740 [ReMap, DoRothEA confidence D]; Arid3a, Elk1, Foxk1, Foxk2, Maz, Nr1h2, Rara, Srf, Zbtb7a [ARACNe-GTEx, ReMap, DoRothEA confidence C]; Cebpa, Ctcf, Fos, Foxa1, Foxp1, Gata3, Mitf, Tfap2c [PAZAR, DoRothEA confidence D]; E2f4, Ets1, Prdm14, Stat1 [PAZAR, ReMap, DoRothEA confidence B]; Egr1 [ENCODE-proximal, PAZAR, ReMap, DoRothEA confidence B]; Jund [ENCODE-proximal, ReMap, DoRothEA confidence D]; Mycn [HOCOMOCO, ReMap, DoRothEA confidence C]; Sp1 [ENCODE-proximal, JASPAR, ReMap, DoRothEA confidence C]; Tcf4 [ENCODE-proximal]; Znf263 [ARACNe-GTEx, PAZAR, DoRothEA confidence D]